SERPING1
Organism: Homo sapiens
Evidence: text mining, prediction, high-throughput screens or automatic expansion of pathway diagrams; not curated as such by hand
Identifier: P05155
Protein name: Plasma protease C1 inhibitor

Text-mined or predicted regulation:
Transcription factors without a cited paper, each regulates transcription of SERPING1: CEBPA, CTCF, EGR1 [PAZAR, DoRothEA confidence D]